Organism: Prunus persica
Source: PlantRegMap
Method: promoter scan with the factor's binding motif, no further support

Genes with the motif in their promoter (320):
Prupe.1G003500, Prupe.1G004100, Prupe.1G016400, Prupe.1G018100, Prupe.1G022200, Prupe.1G031600, Prupe.1G035100, Prupe.1G041200, Prupe.1G049400, Prupe.1G055900, Prupe.1G068500, Prupe.1G068700, Prupe.1G082200, Prupe.1G091800, Prupe.1G105400, Prupe.1G105500, Prupe.1G120100, Prupe.1G121500, Prupe.1G123300, Prupe.1G129200, Prupe.1G133800, Prupe.1G149000, Prupe.1G160000, Prupe.1G172400, Prupe.1G183700,
Prupe.1G195900, Prupe.1G204500, Prupe.1G205200, Prupe.1G223200, Prupe.1G226200, Prupe.1G235700, Prupe.1G243800, Prupe.1G279600, Prupe.1G303900, Prupe.1G325900, Prupe.1G336200, Prupe.1G346100, Prupe.1G352000, Prupe.1G360300, Prupe.1G360400, Prupe.1G367100, Prupe.1G375200, Prupe.1G377600, Prupe.1G380700, Prupe.1G390900, Prupe.1G408500, Prupe.1G408600, Prupe.1G414900, Prupe.1G421600, Prupe.1G424300,
Prupe.1G442600, Prupe.1G450800, Prupe.1G478000, Prupe.1G485500, Prupe.1G498200, Prupe.1G500000, Prupe.1G511200, Prupe.1G523700, Prupe.1G527000, Prupe.1G564600, Prupe.1G586400, Prupe.1G587900, Prupe.2G006800, Prupe.2G021700, Prupe.2G023600, Prupe.2G041700, Prupe.2G046400, Prupe.2G048200, Prupe.2G051000, Prupe.2G053200, Prupe.2G061500, Prupe.2G063700, Prupe.2G064800, Prupe.2G066800, Prupe.2G068800,
Prupe.2G069700, Prupe.2G095600, Prupe.2G095900, Prupe.2G096000, Prupe.2G097700, Prupe.2G099300, Prupe.2G115000, Prupe.2G126300, Prupe.2G128200, Prupe.2G131500, Prupe.2G131600, Prupe.2G135100, Prupe.2G137800, Prupe.2G137900, Prupe.2G139300, Prupe.2G141400, Prupe.2G141500, Prupe.2G141600, Prupe.2G146800, Prupe.2G158300, Prupe.2G187800, Prupe.2G191300, Prupe.2G217600, Prupe.2G229300, Prupe.2G264200,
Prupe.2G288900, Prupe.2G295800, Prupe.2G296600, Prupe.2G321600, Prupe.3G011400, Prupe.3G017900, Prupe.3G024900, Prupe.3G030800, Prupe.3G032500, Prupe.3G033300, Prupe.3G040100, Prupe.3G045600, Prupe.3G046900, Prupe.3G057600, Prupe.3G057700, Prupe.3G060600, Prupe.3G070100, Prupe.3G081500, Prupe.3G098100, Prupe.3G098900, Prupe.3G105600, Prupe.3G118700, Prupe.3G119300, Prupe.3G129900, Prupe.3G136000,
Prupe.3G171100, Prupe.3G174000, Prupe.3G188900, Prupe.3G190300, Prupe.3G204200, Prupe.3G208400, Prupe.3G223100, Prupe.3G233800, Prupe.3G242200, Prupe.3G248800, Prupe.3G308200, Prupe.4G004700, Prupe.4G011400, Prupe.4G016000, Prupe.4G016100, Prupe.4G023600, Prupe.4G027900, Prupe.4G030800, Prupe.4G031200, Prupe.4G031400, Prupe.4G032000, Prupe.4G034800, Prupe.4G034900, Prupe.4G039000, Prupe.4G044000,
Prupe.4G056900, Prupe.4G059100, Prupe.4G060800, Prupe.4G061800, Prupe.4G065500, Prupe.4G084800, Prupe.4G085000, Prupe.4G100700, Prupe.4G107500, Prupe.4G112100, Prupe.4G135500, Prupe.4G135700, Prupe.4G138400, Prupe.4G140700, Prupe.4G142400, Prupe.4G156300, Prupe.4G167800, Prupe.4G183700, Prupe.4G185400, Prupe.4G195500, Prupe.4G197900, Prupe.4G209800, Prupe.4G215600, Prupe.4G218800, Prupe.4G222200,
Prupe.4G255600, Prupe.4G261700, Prupe.4G261800, Prupe.4G262200, Prupe.4G264600, Prupe.4G265000, Prupe.4G276900, Prupe.4G279600, Prupe.5G003300, Prupe.5G015100, Prupe.5G018700, Prupe.5G032600, Prupe.5G044200, Prupe.5G059300, Prupe.5G059400, Prupe.5G061200, Prupe.5G061500, Prupe.5G069100, Prupe.5G082600, Prupe.5G082700, Prupe.5G098400, Prupe.5G106100, Prupe.5G112700, Prupe.5G127500, Prupe.5G129000,
Prupe.5G136400, Prupe.5G138300, Prupe.5G149900, Prupe.5G151500, Prupe.5G153300, Prupe.5G164700, Prupe.5G169900, Prupe.5G181600, Prupe.5G182800, Prupe.5G186100, Prupe.5G192600, Prupe.5G193500, Prupe.5G210300, Prupe.5G215500, Prupe.5G226800, Prupe.5G230300, Prupe.5G239800, Prupe.5G244200, Prupe.6G003200, Prupe.6G007400, Prupe.6G014000, Prupe.6G025900, Prupe.6G027600, Prupe.6G033500, Prupe.6G060800,
Prupe.6G060900, Prupe.6G061300, Prupe.6G063900, Prupe.6G072600, Prupe.6G076300, Prupe.6G081500, Prupe.6G086300, Prupe.6G102100, Prupe.6G104700, Prupe.6G107800, Prupe.6G111500, Prupe.6G111700, Prupe.6G121900, Prupe.6G144600, Prupe.6G159700, Prupe.6G165100, Prupe.6G178200, Prupe.6G178800, Prupe.6G190900, Prupe.6G198000, Prupe.6G205400, Prupe.6G214600, Prupe.6G223300, Prupe.6G243900, Prupe.6G261400,
Prupe.6G276400, Prupe.6G285500, Prupe.6G303800, Prupe.6G339300, Prupe.6G339400, Prupe.6G340600, Prupe.6G346200, Prupe.6G346300, Prupe.6G353300, Prupe.6G353400, Prupe.7G003900, Prupe.7G041700, Prupe.7G051100, Prupe.7G053500, Prupe.7G086200, Prupe.7G088700, Prupe.7G096500, Prupe.7G101200, Prupe.7G103800, Prupe.7G106400, Prupe.7G108900, Prupe.7G111400, Prupe.7G140100, Prupe.7G151900, Prupe.7G153000,
Prupe.7G162500, Prupe.7G171200, Prupe.7G176800, Prupe.7G182600, Prupe.7G194200, Prupe.7G201500, Prupe.7G202400, Prupe.7G219200, Prupe.7G220300, Prupe.7G223800, Prupe.7G228000, Prupe.7G235500, Prupe.7G238100, Prupe.7G242500, Prupe.7G253700, Prupe.7G253800, Prupe.7G268200, Prupe.8G013500, Prupe.8G013800, Prupe.8G014600, Prupe.8G027500, Prupe.8G064600, Prupe.8G068600, Prupe.8G072300, Prupe.8G076000,
Prupe.8G080300, Prupe.8G081000, Prupe.8G084400, Prupe.8G084500, Prupe.8G095300, Prupe.8G096600, Prupe.8G108700, Prupe.8G113000, Prupe.8G129700, Prupe.8G135300, Prupe.8G138300, Prupe.8G138800, Prupe.8G141500, Prupe.8G195600, Prupe.8G195700, Prupe.8G209700, Prupe.8G223700, Prupe.8G228500, Prupe.8G252000, Prupe.8G267000

Regulon: Prupe.7G001400 targets
